Pentose and glucuronate interconversions - Campylobacter rectus
KEGG pathway crx00040
Organism: Campylobacter rectus (Prokaryotes > Bacteria > Campylobacterota > Campylobacter)
Projected from a reference pathway through KEGG orthologs, so not all of it need apply to this organism.
Class: Metabolism > Carbohydrate metabolism

[Reactions]
UDP-glucose <=> UDP-glucuronate. UDP-glucose + H2O + 2 NAD+ <=> UDP-glucuronate + 2 NADH + 2 H+ (R00286, EC 1.1.1.22). Catalysed by UDPglucose 6-dehydrogenase: ugd (CRECT_1684).
D-Glucose 1-phosphate => UDP-glucose. UTP + D-Glucose 1-phosphate <=> Diphosphate + UDP-glucose (R00289, EC 2.7.7.9). Catalysed by UTP--glucose-1-phosphate uridylyltransferase: galU (CRECT_0647).
D-Ribulose 5-phosphate <=> D-Xylulose 5-phosphate (R01529, EC 5.1.3.1). Catalysed by ribulose-phosphate 3-epimerase: rpe (CRECT_0776).
D-Ribulose 1-phosphate <=> Glycerone phosphate + Glycolaldehyde (R12696, EC 4.1.2.17). Catalysed by L-fuculose-phosphate aldolase: CRECT_0990.
